Organism: Zea mays CML322
Source: MaizeGDB_E2P2_CML322 E2P2 pathway table (computationally predicted pathway/genome database)

Reaction steps:
1. 1-18:1-2-16:0-monogalactosyldiacylglycerol + dioxygen + 2 reduced ferredoxin [iron-sulfur] cluster + 2 H+ => 1-18:2-2-16:0-monogalactosyldiacylglycerol + 2 H2O + 2 oxidized ferredoxin [iron-sulfur] cluster (EC 1.14.19.23)
   enzyme: acyl-lipid (n+3)-(Z)-desaturase (ferredoxin), encoded by Zm00025ab042570
2. 1-18:2-2-16:0-monogalactosyldiacylglycerol + dioxygen + 2 reduced ferredoxin [iron-sulfur] cluster + 2 H+ => 1-18:3-2-16:0-monogalactosyldiacylglycerol + 2 H2O + 2 oxidized ferredoxin [iron-sulfur] cluster (EC 1.14.19.35)
   enzyme: sn-2 acyl-lipid omega-3 desaturase (ferredoxin), encoded by Zm00025ab014240, Zm00025ab038060, Zm00025ab115460, Zm00025ab412310
3. 1-18:3-2-16:0-monogalactosyldiacylglycerol + dioxygen + 2 reduced ferredoxin [iron-sulfur] cluster + 2 H+ => 1-18:3-2-16:1-monogalactosyldiacylglycerol + 2 H2O + 2 oxidized ferredoxin [iron-sulfur] cluster (EC 1.14.19.42)
   no enzyme is linked to this step in the database
4. 1-18:2-2-16:0-monogalactosyldiacylglycerol + dioxygen + 2 reduced ferredoxin [iron-sulfur] cluster + 2 H+ => 1-18:2-2-16:1-monogalactosyldiacylglycerol + 2 H2O + 2 oxidized ferredoxin [iron-sulfur] cluster (EC 1.14.19.42)
   no enzyme is linked to this step in the database
   follows step 1
5. 1-18:1-2-16:0-monogalactosyldiacylglycerol + dioxygen + 2 reduced ferredoxin [iron-sulfur] cluster + 2 H+ => 1-18:1-2-16:1-monogalactosyldiacylglycerol + 2 H2O + 2 oxidized ferredoxin [iron-sulfur] cluster (EC 1.14.19.42)
   no enzyme is linked to this step in the database
6. 1-18:1-2-16:1-monogalactosyldiacylglycerol + dioxygen + 2 reduced ferredoxin [iron-sulfur] cluster + 2 H+ => 1-18:2-2-16:1-monogalactosyldiacylglycerol + 2 H2O + 2 oxidized ferredoxin [iron-sulfur] cluster (EC 1.14.19.23)
   no enzyme is linked to this step in the database
7. 1-18:2-2-16:1-monogalactosyldiacylglycerol + dioxygen + 2 reduced ferredoxin [iron-sulfur] cluster + 2 H+ => 1-18:3-2-16:1-monogalactosyldiacylglycerol + 2 H2O + 2 oxidized ferredoxin [iron-sulfur] cluster (EC 1.14.19.35)
   no enzyme is linked to this step in the database
   follows step 4
8. 1-18:3-2-16:1-monogalactosyldiacylglycerol + dioxygen + 2 reduced ferredoxin [iron-sulfur] cluster + 2 H+ => 1-18:3-2-16:2-monogalactosyldiacylglycerol + 2 H2O + 2 oxidized ferredoxin [iron-sulfur] cluster (EC 1.14.19.23)
   no enzyme is linked to this step in the database
   follows step 3
9. 1-18:1-2-16:1-monogalactosyldiacylglycerol + dioxygen + 2 reduced ferredoxin [iron-sulfur] cluster + 2 H+ => 1-18:1-2-16:2-monogalactosyldiacylglycerol + 2 H2O + 2 oxidized ferredoxin [iron-sulfur] cluster (EC 1.14.19.23)
   no enzyme is linked to this step in the database
   follows step 5
10. 1-18:1-2-16:2-monogalactosyldiacylglycerol + dioxygen + 2 reduced ferredoxin [iron-sulfur] cluster + 2 H+ => 1-18:2-2-16:2-monogalactosyldiacylglycerol + 2 H2O + 2 oxidized ferredoxin [iron-sulfur] cluster (EC 1.14.19.23)
   no enzyme is linked to this step in the database
11. 1-18:2-2-16:2-monogalactosyldiacylglycerol + dioxygen + 2 reduced ferredoxin [iron-sulfur] cluster + 2 H+ => 1-18:3-2-16:2-monogalactosyldiacylglycerol + 2 H2O + 2 oxidized ferredoxin [iron-sulfur] cluster (EC 1.14.19.35)
   no enzyme is linked to this step in the database
12. 1-18:3-2-16:2-monogalactosyldiacylglycerol + dioxygen + 2 reduced ferredoxin [iron-sulfur] cluster + 2 H+ => 1-18:3-2-16:3-monogalactosyldiacylglycerol + 2 H2O + 2 oxidized ferredoxin [iron-sulfur] cluster (EC 1.14.19.35)
   no enzyme is linked to this step in the database
   follows step 8
13. 1-18:1-2-16:2-monogalactosyldiacylglycerol + dioxygen + 2 reduced ferredoxin [iron-sulfur] cluster + 2 H+ => 1-18:1-2-16:3-monogalactosyldiacylglycerol + 2 H2O + 2 oxidized ferredoxin [iron-sulfur] cluster (EC 1.14.19.35)
   no enzyme is linked to this step in the database
   follows step 9
14. 1-18:1-2-16:3-monogalactosyldiacylglycerol + dioxygen + 2 reduced ferredoxin [iron-sulfur] cluster + 2 H+ => 1-18:2-2-16:3-monogalactosyldiacylglycerol + 2 H2O + 2 oxidized ferredoxin [iron-sulfur] cluster (EC 1.14.19.23)
   no enzyme is linked to this step in the database
15. 1-18:2-2-16:1-monogalactosyldiacylglycerol + dioxygen + 2 reduced ferredoxin [iron-sulfur] cluster + 2 H+ => 1-18:2-2-16:2-monogalactosyldiacylglycerol + 2 H2O + 2 oxidized ferredoxin [iron-sulfur] cluster (EC 1.14.19.23)
   no enzyme is linked to this step in the database
   follows step 4
16. 1-18:2-2-16:2-monogalactosyldiacylglycerol + dioxygen + 2 reduced ferredoxin [iron-sulfur] cluster + 2 H+ => 1-18:2-2-16:3-monogalactosyldiacylglycerol + 2 H2O + 2 oxidized ferredoxin [iron-sulfur] cluster (EC 1.14.19.35)
   no enzyme is linked to this step in the database
   follows step 10
17. 1-18:2-2-16:3-monogalactosyldiacylglycerol + dioxygen + 2 reduced ferredoxin [iron-sulfur] cluster + 2 H+ => 1-18:3-2-16:3-monogalactosyldiacylglycerol + 2 H2O + 2 oxidized ferredoxin [iron-sulfur] cluster (EC 1.14.19.35)
   no enzyme is linked to this step in the database
   follows step 14
18. 1-18:2-2-18:2-monogalactosyldiacylglycerol + dioxygen + 2 reduced ferredoxin [iron-sulfur] cluster + 2 H+ => 1-18:3-2-18:2-monogalactosyldiacylglycerol + 2 H2O + 2 oxidized ferredoxin [iron-sulfur] cluster (EC 1.14.19.35)
   no enzyme is linked to this step in the database
19. 1-18:3-2-18:2-monogalactosyldiacylglycerol + dioxygen + 2 reduced ferredoxin [iron-sulfur] cluster + 2 H+ => 1-18:3-2-18:3-monogalactosyldiacylglycerol + 2 H2O + 2 oxidized ferredoxin [iron-sulfur] cluster (EC 1.14.99.35)
   no enzyme is linked to this step in the database
20. 1-18:2-2-18:2-monogalactosyldiacylglycerol + dioxygen + 2 reduced ferredoxin [iron-sulfur] cluster + 2 H+ => 1-18:2-2-18:3-monogalactosyldiacylglycerol + 2 H2O + 2 oxidized ferredoxin [iron-sulfur] cluster (EC 1.14.19.35)
   no enzyme is linked to this step in the database
21. 1-18:2-2-18:3-monogalactosyldiacylglycerol + dioxygen + 2 reduced ferredoxin [iron-sulfur] cluster + 2 H+ => 1-18:3-2-18:3-monogalactosyldiacylglycerol + 2 H2O + 2 oxidized ferredoxin [iron-sulfur] cluster (EC 1.14.19.35)
   no enzyme is linked to this step in the database
22. 1-18:1-2-16:0-digalactosyldiacylglycerol + dioxygen + 2 reduced ferredoxin [iron-sulfur] cluster + 2 H+ => 1-18:2-2-16:0-digalactosyldiacylglycerol + 2 H2O + 2 oxidized ferredoxin [iron-sulfur] cluster (EC 1.14.19.23)
   no enzyme is linked to this step in the database
23. 1-18:2-2-16:0-digalactosyldiacylglycerol + dioxygen + a reduced two electron carrier => 1-18:3-2-16:0-digalactosyldiacylglycerol + 2 H2O + an oxidized electron carrier (EC 1.14.19.35)
   no enzyme is linked to this step in the database
24. 1-18:2-2-18:2-digalactosyldiacylglycerol + dioxygen + 2 reduced ferredoxin [iron-sulfur] cluster + 2 H+ => 1-18:2-2-18:3-digalactosyldiacylglycerol + 2 H2O + 2 oxidized ferredoxin [iron-sulfur] cluster (EC 1.14.19.35)
   no enzyme is linked to this step in the database
25. 1-18:2-2-18:3-digalactosyldiacylglycerol + dioxygen + 2 reduced ferredoxin [iron-sulfur] cluster + 2 H+ => 1-18:3-2-18:3-digalactosyldiacylglycerol + 2 H2O + 2 oxidized ferredoxin [iron-sulfur] cluster (EC 1.14.19.35)
   no enzyme is linked to this step in the database
26. 1-18:2-2-18:2-digalactosyldiacylglycerol + dioxygen + 2 reduced ferredoxin [iron-sulfur] cluster + 2 H+ => 1-18:3-2-18:2-digalactosyldiacylglycerol + 2 H2O + 2 oxidized ferredoxin [iron-sulfur] cluster (EC 1.14.19.35)
   no enzyme is linked to this step in the database
27. 1-18:3-2-18:2-digalactosyldiacylglycerol + dioxygen + 2 reduced ferredoxin [iron-sulfur] cluster + 2 H+ => 1-18:3-2-18:3-digalactosyldiacylglycerol + 2 H2O + 2 oxidized ferredoxin [iron-sulfur] cluster (EC 1.14.19.35)
   no enzyme is linked to this step in the database
28. 1-16:0-2-18:2-digalactosyldiacylglycerol + dioxygen + 2 reduced ferredoxin [iron-sulfur] cluster + 2 H+ => 1-16:0-2-18:3-digalactosyldiacylglycerol + 2 H2O + 2 oxidized ferredoxin [iron-sulfur] cluster (EC 1.14.19.35)
   no enzyme is linked to this step in the database

Genes (5): Zm00025ab042570, Zm00025ab014240, Zm00025ab038060, Zm00025ab115460, Zm00025ab412310

This is the pathway glycolipid desaturation

Identifier: PWY-782
Synonyms: fatty acid desaturation; polyunsaturated glycolipid biosynthesis
Pathway class: Glycolipid Biosynthesis
Linked pathways: 1-18:2-2-18:2-monogalactosyldiacylglycerol -> galactolipid biosynthesis I; 1-16:0-2-18:2-digalactosyldiacylglycerol -> galactolipid biosynthesis I; 1-18:1-2-16:0-digalactosyldiacylglycerol -> galactolipid biosynthesis I; 1-18:2-2-18:2-digalactosyldiacylglycerol -> galactolipid biosynthesis I; 1-18:1-2-16:0-monogalactosyldiacylglycerol -> galactolipid biosynthesis I
Evidence in the reference record: computational

Summary (from the reference record of this pathway):
Fatty acids constitute a major component of plant membranes in the form of glycerolipids, mainly phosphoglycerolipids and glycosylglycerolipids. The majority of them have C16 or C18 carbon chains and are attached to the sn-1 and sn-2 positions of the glycerol backbone. In Arabidopsis, the major fatty acids are C16:0, C16:1, C16:2, C16:3, C18:1, C18:2, and C18:3. Unsaturated fatty acids are significant to membrane functions such as photosynthesis and cold tolerance. C16:3 and C18:3 together make up more than 90% of the fatty acid content of monogalactosyldiacylglycerol (MGDG), a major glycosylglycerolipid of leaf chloroplast membranes. C18:1 is desaturated from C18:0 in the form of stearoyl-ACP (oleate biosynthesis I (plants)) and is subsequently incorporated into glycerolipids. The rest of the unsaturated fatty acids, C16:1, C16:2, C16:3, C18:2 and C18:3, on the other hand, are desaturated from C16:0 or C18:1 after C16:0 and C18:1 are incorporated into glycerolipids. These latter desaturation processes are catalyzed by membrane-bound fatty acid desaturases, and occur in chloroplasts and ER. Fatty acid desaturation is best studied in Arabidopsis using desaturase mutants. The depicted glycosylglyceride desaturation pathway illustrates the biosynthesis of 18:3-16:3-MGDG and 18:3-18:3-DGDG, the two most abundant glycosylglycerolipid found in chloroplast membranes. It is noteworthy that desaturation occurs on both sn-1 and sn-2 acyl chains, and that the order of the desaturation steps on one chain versus the other is not known. Here, all the possible steps are presented.
